Pathway: Phenylalanine, tyrosine and tryptophan biosynthesis - Roseovarius phycicola
KEGG pathway rphc00400
Organism: Roseovarius phycicola (Prokaryotes > Bacteria > Alphaproteobacteria > Roseovarius)
The steps and any description are KEGG's general ones. This genome's genes are matched to them by orthology.
Only part of this genome's gene assignments is listed here.
Class: Metabolism > Amino acid metabolism

## Shikimate pathway, phosphoenolpyruvate + erythrose-4P => chorismate (module M00022, complete in this genome)
1. Phosphoenolpyruvate + D-Erythrose 4-phosphate => 2-Dehydro-3-deoxy-D-arabino-heptonate 7-phosphate. Phosphoenolpyruvate + D-Erythrose 4-phosphate + H2O <=> 2-Dehydro-3-deoxy-D-arabino-heptonate 7-phosphate + Orthophosphate (R01826, EC 2.5.1.54). Catalysed by 3-deoxy-7-phosphoheptulonate synthase: RZ517_10230.
2. 2-Dehydro-3-deoxy-D-arabino-heptonate 7-phosphate => 3-Dehydroquinate. 2-Dehydro-3-deoxy-D-arabino-heptonate 7-phosphate <=> 3-Dehydroquinate + Orthophosphate (R03083, EC 4.2.3.4). Catalysed by 3-dehydroquinate synthase: aroB (RZ517_11030).
3. 3-Dehydroquinate <=> 3-Dehydroshikimate. 3-Dehydroquinate <=> 3-Dehydroshikimate + H2O (R03084, EC 4.2.1.10). Catalysed by 3-dehydroquinate dehydratase II: aroQ (RZ517_10390).
4. 3-Dehydroshikimate <=> Shikimate. Shikimate + NADP+ <=> 3-Dehydroshikimate + NADPH + H+ (R02413, EC 1.1.1.25). Catalysed by shikimate dehydrogenase: RZ517_00875.
5. Shikimate => Shikimate 3-phosphate. ATP + Shikimate <=> ADP + Shikimate 3-phosphate (R02412, EC 2.7.1.71). Catalysed by shikimate kinase: RZ517_11035.
6. Shikimate 3-phosphate <=> 5-O-(1-Carboxyvinyl)-3-phosphoshikimate. Phosphoenolpyruvate + Shikimate 3-phosphate <=> Orthophosphate + 5-O-(1-Carboxyvinyl)-3-phosphoshikimate (R03460, EC 2.5.1.19). Catalysed by 3-phosphoshikimate 1-carboxyvinyltransferase: aroA (RZ517_04945).
7. 5-O-(1-Carboxyvinyl)-3-phosphoshikimate => Chorismate. 5-O-(1-Carboxyvinyl)-3-phosphoshikimate <=> Chorismate + Orthophosphate (R01714, EC 4.2.3.5). Catalysed by chorismate synthase: aroC (RZ517_02320).

## Tryptophan biosynthesis, chorismate => tryptophan (module M00023, complete in this genome)
1. Chorismate => Anthranilate. Chorismate + Ammonia <=> Anthranilate + Pyruvate + H2O (R00985, EC 4.1.3.27). Catalysed by anthranilate synthase component I: trpE (RZ517_11200); anthranilate synthase component II: RZ517_11225. Alternatively: Chorismate + L-Glutamine <=> Anthranilate + Pyruvate + L-Glutamate (R00986, EC 4.1.3.27). Catalysed by anthranilate synthase component I: trpE; anthranilate synthase component II: RZ517_11225.
2. Anthranilate <=> N-(5-Phospho-D-ribosyl)anthranilate. N-(5-Phospho-D-ribosyl)anthranilate + Diphosphate <=> Anthranilate + 5-Phospho-alpha-D-ribose 1-diphosphate (R01073, EC 2.4.2.18). Catalysed by anthranilate phosphoribosyltransferase: trpD (RZ517_11230).
3. N-(5-Phospho-D-ribosyl)anthranilate <=> 1-(2-Carboxyphenylamino)-1-deoxy-D-ribulose 5-phosphate (R03509, EC 5.3.1.24). Catalysed by phosphoribosylanthranilate isomerase: RZ517_05210.
4. 1-(2-Carboxyphenylamino)-1-deoxy-D-ribulose 5-phosphate <=> Indoleglycerol phosphate. 1-(2-Carboxyphenylamino)-1-deoxy-D-ribulose 5-phosphate <=> Indoleglycerol phosphate + CO2 + H2O (R03508, EC 4.1.1.48). Catalysed by indole-3-glycerol phosphate synthase: trpC (RZ517_11235).
5. Indoleglycerol phosphate <=> L-Tryptophan. L-Serine + Indoleglycerol phosphate <=> L-Tryptophan + D-Glyceraldehyde 3-phosphate + H2O (R02722, EC 4.2.1.20). Catalysed by tryptophan synthase alpha chain: trpA (RZ517_05290); tryptophan synthase beta chain: trpB (RZ517_05225).

## Phenylalanine biosynthesis, chorismate => phenylpyruvate => phenylalanine (module M00024, complete in this genome)
1. Chorismate <=> Prephenate (R01715, EC 5.4.99.5). Catalysed by chorismate mutase: RZ517_03375.
2. Prephenate => Phenylpyruvate. Prephenate <=> Phenylpyruvate + H2O + CO2 (R01373, EC 4.2.1.51). Catalysed by prephenate dehydratase: RZ517_03860.
3. Phenylpyruvate <=> L-Phenylalanine. L-Phenylalanine + 2-Oxoglutarate <=> Phenylpyruvate + L-Glutamate (R00694, EC 2.6.1.1, 2.6.1.57, 2.6.1.9). Catalysed by aspartate aminotransferase: RZ517_12870; histidinol-phosphate aminotransferase: RZ517_01380, hisC (RZ517_04365), RZ517_06105; aromatic-amino-acid transaminase: RZ517_01625.

## Tyrosine biosynthesis, chorismate => arogenate => tyrosine (module M00040, complete in this genome)
1. Chorismate <=> Prephenate. Reaction R01715 (RZ517_03375), as in step 1 of module M00024.
2. Prephenate => L-Arogenate. Oxaloacetate + L-Arogenate <=> L-Aspartate + Prephenate (R01731, EC 2.6.1.57). Catalysed by aromatic-amino-acid transaminase: RZ517_01625.
3. L-Arogenate => L-Tyrosine. L-Arogenate + NAD+ <=> L-Tyrosine + CO2 + NADH + H+ (R00732, EC 1.3.1.43). Catalysed by cyclohexadieny/prephenate dehydrogenase: RZ517_04370.

## Tyrosine biosynthesis, chorismate => HPP => tyrosine (module M00025, partly present)
1. Chorismate <=> Prephenate. Reaction R01715 (RZ517_03375), as in step 1 of module M00024.
2. Prephenate <=> 3-(4-Hydroxyphenyl)pyruvate. Prephenate + NAD+ <=> 3-(4-Hydroxyphenyl)pyruvate + CO2 + NADH + H+ (R01728, EC 1.3.1.12). Catalysed by cyclohexadieny/prephenate dehydrogenase: RZ517_04370.
3. 3-(4-Hydroxyphenyl)pyruvate <=> L-Tyrosine. L-Tyrosine + 2-Oxoglutarate <=> 3-(4-Hydroxyphenyl)pyruvate + L-Glutamate (R00734, EC 2.6.1.1, 2.6.1.57, 2.6.1.9). Catalysed by aspartate aminotransferase: RZ517_12870; histidinol-phosphate aminotransferase: RZ517_01380, hisC, RZ517_06105; aromatic-amino-acid transaminase: RZ517_01625.

## Further reactions
* L-Arogenate => L-Phenylalanine. L-Arogenate <=> L-Phenylalanine + H2O + CO2 (R00691, EC 4.2.1.51). Catalysed by prephenate dehydratase: RZ517_03860.
* Indoleglycerol phosphate <=> Indole. Indoleglycerol phosphate <=> Indole + D-Glyceraldehyde 3-phosphate (R02340, EC 4.2.1.20). Catalysed by tryptophan synthase alpha chain: trpA; tryptophan synthase beta chain: trpB.
* Indole => L-Tryptophan. L-Serine + Indole <=> L-Tryptophan + H2O (R00674, EC 4.2.1.20). Catalysed by tryptophan synthase alpha chain: trpA; tryptophan synthase beta chain: trpB.

## Modules complete in this genome
* Shikimate pathway, phosphoenolpyruvate + erythrose-4P => chorismate (M00022)
* Tryptophan biosynthesis, chorismate => tryptophan (M00023)
* Phenylalanine biosynthesis, chorismate => phenylpyruvate => phenylalanine (M00024)
* Tyrosine biosynthesis, chorismate => arogenate => tyrosine (M00040)
